# Chromatin organisation > nucleosome remodeling > INO80 chromatin remodeling complex > component IES2

Organism: Trifolium pratense
Source: MapMan bin assignment (PLAZA 5.0)

Genes assigned to this bin (2):
- TPR.G16838
- TPR.G4096

Identifier: 12.4.3.5
Parent bin: Chromatin organisation > nucleosome remodeling > INO80 chromatin remodeling complex
